O-Antigen nucleotide sugar biosynthesis - Bacillus mobilis
KEGG pathway bmob00541
Organism: Bacillus mobilis (Prokaryotes > Bacteria > Bacilli > Bacillus)
Derived from the reference map by orthology, which does not show that the pathway is active here.
Class: Metabolism > Glycan biosynthesis and metabolism

dTDP-L-Rha biosynthesis, Glc-1P => dTDP-L-Rha (module M00793, complete in this genome):
Step 1: D-Glucose 1-phosphate => dTDP-glucose. dTTP + D-Glucose 1-phosphate <=> Diphosphate + dTDP-glucose (R02328, EC 2.7.7.24). Catalysed by glucose-1-phosphate thymidylyltransferase: MLA2C4_06375.
Step 2: dTDP-glucose => dTDP-4-oxo-6-deoxy-D-glucose. dTDP-glucose <=> dTDP-4-oxo-6-deoxy-D-glucose + H2O (R06513, EC 4.2.1.46). Catalysed by dTDP-glucose 4,6-dehydratase: rfbB (MLA2C4_06385).
Step 3: dTDP-4-oxo-6-deoxy-D-glucose <=> dTDP-4-dehydro-beta-L-rhamnose (R06514, EC 5.1.3.13). Catalysed by dTDP-4-dehydrorhamnose 3,5-epimerase: rfbC (MLA2C4_06380).
Step 4: dTDP-4-dehydro-beta-L-rhamnose => dTDP-L-rhamnose. dTDP-L-rhamnose + NADP+ <=> dTDP-4-dehydro-beta-L-rhamnose + NADPH + H+ (R02777, EC 1.1.1.133). Catalysed by dTDP-4-dehydrorhamnose reductase: rfbD (MLA2C4_06390).

GDP-L-Fuc biosynthesis, GDP-Man => GDP-L-Fuc (module M01016, complete in this genome):
Step 1: GDP-mannose => GDP-4-dehydro-6-deoxy-D-mannose. GDP-mannose <=> GDP-4-dehydro-6-deoxy-D-mannose + H2O (R00888, EC 4.2.1.47). Catalysed by GDPmannose 4,6-dehydratase: gmd (MLA2C4_27280).
Step 2: GDP-4-dehydro-6-deoxy-D-mannose => GDP-L-fucose. GDP-L-fucose + NADP+ <=> GDP-4-dehydro-6-deoxy-D-mannose + NADPH + H+ (R05692, EC 1.1.1.271). Catalysed by GDP-L-fucose synthase: MLA2C4_27285.

UDP-QuiNAc biosynthesis, UDP-GlcNAc => UDP-QuiNAc (module M01009, complete in this genome):
Step 1: UDP-N-acetyl-alpha-D-glucosamine => UDP-2-acetamido-4-dehydro-2,6-dideoxyglucose. UDP-N-acetyl-alpha-D-glucosamine <=> UDP-2-acetamido-4-dehydro-2,6-dideoxyglucose + H2O (R10266, EC 4.2.1.135). Catalysed by UDP-N-acetylglucosamine 4,6-dehydratase: MLA2C4_19335; UDP-N-acetylglucosamine 4,6-dehydratase: MLA2C4_19600.
Step 2: UDP-2-acetamido-4-dehydro-2,6-dideoxyglucose => UDP-2-acetamido-2,6-dideoxy-alpha-D-glucose. UDP-2-acetamido-4-dehydro-2,6-dideoxyglucose + NADPH + H+ <=> UDP-2-acetamido-2,6-dideoxy-alpha-D-glucose + NADP+ (R12556, EC 1.1.1.-). Catalysed by UDP-4-keto-6-deoxy-GlcNAc-4-reductase: MLA2C4_19595.

UDP-XylNAc biosynthesis, UDP-GlcNAc => UDP-XylNAc (module M01005, complete in this genome):
Step 1: UDP-N-acetyl-alpha-D-glucosamine => UDP-N-acetyl-2-amino-2-deoxy-D-glucuronate. UDP-N-acetyl-alpha-D-glucosamine + 2 NAD+ + H2O <=> UDP-N-acetyl-2-amino-2-deoxy-D-glucuronate + 2 NADH + 2 H+ (R00421, EC 1.1.1.136). Catalysed by UDP-N-acetyl-D-glucosamine dehydrogenase: MLA2C4_02630.
Step 2: UDP-N-acetyl-2-amino-2-deoxy-D-glucuronate => UDP-N-acetyl-alpha-D-xylosamine. UDP-N-acetyl-2-amino-2-deoxy-D-glucuronate <=> UDP-N-acetyl-alpha-D-xylosamine + CO2 (R13350, EC 4.1.1.128). Catalysed by UDP-N-acetyl-alpha-D-glucosaminuronate decarboxylase: MLA2C4_02635.

CDP-Abe biosynthesis, Glc-1P => CDP-Abe (module M01030, partly present):
Step 1: D-Glucose 1-phosphate <=> CDP-glucose. CTP + D-Glucose 1-phosphate <=> Diphosphate + CDP-glucose (R00956, EC 2.7.7.33). Catalysed by glucose-1-phosphate cytidylyltransferase: rfbF (MLA2C4_17670).
Step 2: CDP-glucose => CDP-4-dehydro-6-deoxy-D-glucose. CDP-glucose <=> CDP-4-dehydro-6-deoxy-D-glucose + H2O (R02426, EC 4.2.1.45). Catalysed by CDP-glucose 4,6-dehydratase: rfbG (MLA2C4_17675).
Step 3: CDP-4-dehydro-6-deoxy-D-glucose => CDP-4-dehydro-3,6-dideoxy-D-glucose. Reaction R03391 or R03392. No gene is listed for this step.
Step 4: CDP-4-dehydro-3,6-dideoxy-D-glucose => CDP-abequose. Reaction R08711. No gene is listed for this step.

Further reactions:
  UDP-glucose => UDP-glucuronate. UDP-glucose + H2O + 2 NAD+ <=> UDP-glucuronate + 2 NADH + 2 H+ (R00286, EC 1.1.1.22). Catalysed by UDPglucose 6-dehydrogenase: MLA2C4_26900.
  UDP-N-acetyl-alpha-D-glucosamine <=> UDP-N-acetyl-D-mannosamine (R00420, EC 5.1.3.14). Catalysed by UDP-N-acetylglucosamine 2-epimerase (non-hydrolysing): MLA2C4_26895.
  D-Mannose 1-phosphate <=> GDP-mannose. GTP + D-Mannose 1-phosphate <=> Diphosphate + GDP-mannose (R00885, EC 2.7.7.13). Catalysed by mannose-1-phosphate guanylyltransferase: MLA2C4_27250; mannose-1-phosphate guanylyltransferase / phosphomannomutase: MLA2C4_22305.
  D-Glucose 1-phosphate <=> UDP-glucose. UTP + D-Glucose 1-phosphate <=> Diphosphate + UDP-glucose (R00289, EC 2.7.7.9). Catalysed by UTP--glucose-1-phosphate uridylyltransferase: galU (MLA2C4_25600), galU (MLA2C4_27295).
  N-Acetyl-alpha-D-glucosamine 1-phosphate => UDP-N-acetyl-alpha-D-glucosamine. UTP + N-Acetyl-alpha-D-glucosamine 1-phosphate <=> Diphosphate + UDP-N-acetyl-alpha-D-glucosamine (R00416, EC 2.7.7.23). Catalysed by bifunctional UDP-N-acetylglucosamine pyrophosphorylase / glucosamine-1-phosphate N-acetyltransferase: MLA2C4_00280.

Compounds on the reference map, across all species:
UDP-glucose; UDP-N-acetyl-alpha-D-glucosamine; GDP-mannose; D-Glucose 1-phosphate; CMP-N-acetylneuraminate; UDP-glucuronate; D-Ribulose 5-phosphate; UDP-N-acetyl-D-galactosamine; N-Acetylneuraminate; D-Mannose 6-phosphate; GDP-L-fucose; CDP-glucose; D-Mannose 1-phosphate; N-Acetyl-D-mannosamine; dTDP-4-dehydro-beta-L-rhamnose; dTDP-glucose; Ferricytochrome b5; Ferrocytochrome b5; D-Arabinose 5-phosphate; UDP-N-acetyl-D-mannosamine; 3-Deoxy-D-manno-octulosonate; CDP-4-dehydro-6-deoxy-D-glucose; GDP-4-dehydro-6-deoxy-D-mannose; CDP-abequose; UDP-L-rhamnose; UDP-L-iduronate; GDP-6-deoxy-D-talose; GDP-6-deoxy-D-mannose; dTDP-6-deoxy-beta-L-talose; dTDP-L-rhamnose; N-Glycoloyl-neuraminate; CDP-3,6-dideoxy-D-glucose; CDP-3,6-dideoxy-D-mannose; CMP-N-glycoloylneuraminate; UDP-4-dehydro-6-deoxy-D-glucose; CMP-3-deoxy-D-manno-octulosonate; N-Acetyl-D-mannosamine 6-phosphate; dTDP-4-amino-4,6-dideoxy-D-glucose; CDP-4-dehydro-3,6-dideoxy-D-glucose; dTDP-4-amino-4,6-dideoxy-D-galactose; 3-Deoxy-D-manno-octulosonate 8-phosphate; N-Acetyl-alpha-D-glucosamine 1-phosphate; UDP-N-acetyl-2-amino-2-deoxy-D-glucuronate; UDP-2-acetamido-4-dehydro-2,6-dideoxyglucose; UDP-2-acetamido-4-amino-2,4,6-trideoxy-alpha-D-glucose; Sedoheptulose 7-phosphate; dTDP-4-acetamido-4,6-dideoxy-D-glucose; UDP-N-acetyl-D-mannosaminouronate; N-Acetylneuraminate 9-phosphate; ADP-D-glycero-beta-D-manno-heptose; ADP-L-glycero-beta-D-manno-heptose; dTDP-D-fucose; D-glycero-beta-D-manno-Heptose 7-phosphate; D-glycero-beta-D-manno-Heptose 1-phosphate; D-glycero-beta-D-manno-Heptose 1,7-bisphosphate; dTDP-4-oxo-6-deoxy-D-glucose; dTDP-3-oxo-6-deoxy-D-glucose; dTDP-3-amino-3,6-dideoxy-D-glucose; UDP-N-acetyl-D-galactosaminuronic acid; UDP-L-Ara4N; UDP-L-Ara4FN; UDP-L-Ara4O; Undecaprenyl phosphate alpha-L-Ara4FN; Undecaprenyl phosphate alpha-L-Ara4N; CDP-4-dehydro-3,6-dideoxy-D-glucose epimer; CDP-ascarylose; UDP-4-keto-rhamnose; UDP-2,3-diacetamido-2,3-dideoxy-alpha-D-glucuronate; UDP-2,3-diacetamido-2,3-dideoxy-alpha-D-mannuronate; UDP-2-acetamido-2,6-dideoxy-beta-L-arabino-hexos-4-ulose; D-glycero-alpha-D-manno-Heptose 7-phosphate; D-glycero-alpha-D-manno-Heptose 1,7-bisphosphate; D-glycero-alpha-D-manno-Heptose 1-phosphate; GDP-D-glycero-alpha-D-manno-heptose; dTDP-3-amino-3,6-dideoxy-alpha-D-galactopyranose; dTDP-3-dehydro-6-deoxy-alpha-D-galactopyranose; UDP-4-amino-4,6-dideoxy-N-acetyl-beta-L-altrosamine; UDP-2,4-bis(acetamido)-2,4,6-trideoxy-beta-L-altropyranose; 2,4-Bis(acetamido)-2,4,6-trideoxy-beta-L-altropyranose; Pseudaminic acid; CMP-pseudaminic acid; dTDP-3-acetamido-3,6-dideoxy-alpha-D-galactopyranose; UDP-N,N'-diacetylbacillosamine; UDP-2-acetamido-3-amino-2,3-dideoxy-alpha-D-glucuronate; UDP-2-acetamido-2-deoxy-alpha-D-ribo-hex-3-uluronate; dTDP-4-acetamido-4,6-dideoxy-alpha-D-galactose; N,N'-Diacetyllegionaminate; CMP-N,N'-diacetyllegionaminate; 2,4-Diacetamido-2,4,6-trideoxy-D-mannopyranose; GDP-4-dehydro-3,6-dideoxy-alpha-D-mannose; GDP-beta-L-colitose; GDP-4-amino-4,6-dideoxy-alpha-D-mannose; GDP-4-acetamido-4,6-dideoxy-alpha-D-mannose; dTDP-alpha-D-fucofuranose; UDP-2-acetamido-2,6-dideoxy-beta-L-talose; UDP-2-acetamido-2,6-dideoxy-beta-L-lyxo-4-hexulose; UDP-N-acetyl-beta-L-fucosamine; 3-Deoxy-D-glycero-D-galacto-non-2-ulopyranosonate; 3-Deoxy-D-glycero-D-galacto-non-2-ulopyranosonate 9-phosphate; CMP-3-deoxy-D-glycero-D-galacto-non-2-ulopyranosonate; UDP-2-acetamido-2-deoxy-alpha-D-galacturonamide; UDP-2,3-dideoxy-2-acetamido-3-acetamidino-alpha-D-mannuronic acid; UDP-2-acetamido-4-(D-alanylamino)-2,4,6-trideoxy-alpha-D-glucopyranose; UDP-2-acetamido-4-(D-alanylamino)-2,4,6-trideoxy-alpha-D-mannopyranose; 2-Acetamido-4-(D-alanylamino)-2,4,6-trideoxy-D-mannopyranose; 5-N-Acetyl-7-N-(D-alanyl)-legionaminic acid; CMP-5-N-acetyl-7-N-(D-alanyl)-legionaminic acid; UDP-2,4-diacetamido-2,4,6-trideoxy-beta-L-idose; UDP-2,4-diacetamido-2,4,6-trideoxy-beta-L-gulose; 2,4-Diacetamido-2,4,6-trideoxy-beta-L-gulose; 5,7-Diacetamido-3,5,7,9-tetradeoxy-L-glycero-D-galacto-non-2-ulosonic acid; CMP-5,7-diacetamido-3,5,7,9-tetradeoxy-L-glycero-D-galacto-non-2-ulosonic acid; dTDP-3-acetamido-3,6-dideoxy-alpha-D-glucose; UDP-2-acetamido-2,6-dideoxy-alpha-D-galactose; UDP-2-acetamido-2,6-dideoxy-alpha-D-glucose; UDP-2,6-dideoxy-2-acetamidino-beta-L-galactose; UDP-4-amino-4,6-dideoxy-N-acetyl-beta-L-idosamine; GDP-N-formyl-alpha-D-perosamine; UDP-2-acetamido-4-amino-2,4,6-trideoxy-D-galactose; UDP-2-acetamido-2-deoxy-L-altruronic acid; UDP-N-acetyl-alpha-D-xylosamine; UDP-yelosamine

Modules complete in this genome:
  dTDP-L-Rha biosynthesis, Glc-1P => dTDP-L-Rha (M00793)
  GDP-L-Fuc biosynthesis, GDP-Man => GDP-L-Fuc (M01016)
  UDP-QuiNAc biosynthesis, UDP-GlcNAc => UDP-QuiNAc (M01009)
  UDP-XylNAc biosynthesis, UDP-GlcNAc => UDP-XylNAc (M01005)

Related pathways:
  Pentose phosphate pathway; Fructose and mannose metabolism; Amino sugar and nucleotide sugar metabolism
